Nitrotoluene degradation - Streptomyces longhuiensis
KEGG pathway slon00633
Organism: Streptomyces longhuiensis (Prokaryotes > Bacteria > Actinomycetota > Streptomyces)
The steps and any description are KEGG's general ones. This genome's genes are matched to them by orthology.
Class: Metabolism > Xenobiotics biodegradation and metabolism

Reactions
- Trinitrotoluene => 4-Hydroxylamino-2,6-dinitrotoluene. Trinitrotoluene + 2 NADPH + 2 H+ <=> 4-Hydroxylamino-2,6-dinitrotoluene + 2 NADP+ + H2O (R08014, EC 1.-.-.-). Catalysed by N-ethylmaleimide reductase: LGI35_09010, LGI35_12970.
- 2,4-Diamino-6-nitrotoluene <=> 2,4-Diamino-6-hydroxylaminotoluene (R08034, EC 1.12.99.6). Catalysed by hydrogenase large subunit: LGI35_42035; hydrogenase small subunit: LGI35_42030.
- Trinitrotoluene => 4-Hydroxylamino-2,6-dinitrotoluene. Trinitrotoluene + 2 NADH + 2 H+ <=> 4-Hydroxylamino-2,6-dinitrotoluene + 2 NAD+ + H2O (R08017, EC 1.-.-.-). Catalysed by N-ethylmaleimide reductase: LGI35_09010, LGI35_12970.
- Trinitrotoluene => 2-Hydroxylamino-4,6-dinitrotoluene. Trinitrotoluene + 2 NADH + 2 H+ <=> 2-Hydroxylamino-4,6-dinitrotoluene + 2 NAD+ + H2O (R08042, EC 1.-.-.-). Catalysed by N-ethylmaleimide reductase: LGI35_09010, LGI35_12970.

Compounds on the reference map, across all species
4-Cresol; (S)-Methylmalonate semialdehyde; 2,4-Dinitrotoluene; 2,4-Diaminotoluene; Trinitrotoluene; 4-Hydroxylamino-2,6-dinitrotoluene; 2-Hydroxylamino-4,6-dinitrotoluene; 4-Amino-2,6-dinitrotoluene; 2-Amino-4,6-dinitrotoluene; 2,4-Diamino-6-nitrotoluene; 2,6-Diamino-4-nitrotoluene; 2-Amino-4-nitrotoluene; 2,4-Diamino-6-hydroxylaminotoluene; 2,4,6-Triaminotoluene; 2,4,6-Trihydroxytoluene; 2,4-Dihydroxylamino-6-nitrotoluene; 4-Amino-2-hydroxylamino-6-nitrotoluene; 4,4',6,6'-Tetranitro-2,2'-azoxytoluene; 2,4',6,6'-Tetranitro-2',4-azoxytoluene; 2,2',6,6'-Tetranitro-4,4'-azoxytoluene; 2-Amino-5-hydroxyl-4-hydroxylamino-6-nitrotoluene; 4-Acetamido-2-amino-6-nitrotoluene; 4-Methyl-5-nitrocatechol; 2-Hydroxy-5-methylquinone; 2,4,5-Trihydroxytoluene; cis,cis-2,4-Dihydroxy-5-methyl-6-oxo-2,4-hexadienoate; 4-Amino-2-nitrotoluene

Related pathways
- Valine, leucine and isoleucine degradation; Toluene degradation
